MapMan bin: Redox homeostasis > controlled reactive oxygen generation
Species: Secale cereale
Database: MapMan bin assignment (PLAZA 5.0)
Identifier: 10.1
Parent bin: Redox homeostasis
Child terms with annotated genes: Redox homeostasis > controlled reactive oxygen generation > NADPH-oxidase (Rboh) (22); Redox homeostasis > controlled reactive oxygen generation > xanthine dehydrogenase (2)

Redox homeostasis > controlled reactive oxygen generation > NADPH-oxidase (Rboh) (22):
GWHGASIY024931 GWHGASIY014738 GWHGASIY016553 GWHGASIY028653 GWHGASIY003732 GWHGASIY015534 GWHGASIY009028 GWHGASIY031673 GWHGASIY013755 GWHGASIY015535 GWHGASIY003737 GWHGASIY004531 GWHGASIY030156 GWHGASIY015886 GWHGASIY027204 GWHGASIY003797 GWHGASIY027205 GWHGASIY004788 GWHGASIY026206 GWHGASIY011125 GWHGASIY015865 GWHGASIY004391

Redox homeostasis > controlled reactive oxygen generation > xanthine dehydrogenase (2):
- GWHGASIY002349
- GWHGASIY030728
